A KEGG organism pathway
Organism: Allocoprococcus comes (Prokaryotes > Bacteria > Clostridia > Allocoprococcus)
The steps and any description are KEGG's general ones. This genome's genes are matched to them by orthology.

Reaction sequence 1 (genes listed for only part of it)
1. CO2 + D-Ribulose 1,5-bisphosphate => 3-Phospho-D-glycerate. Reaction R00024. No gene is listed for this step.
2. 3-Phospho-D-glycerate => 3-Phospho-D-glyceroyl phosphate. ATP + 3-Phospho-D-glycerate <=> ADP + 3-Phospho-D-glyceroyl phosphate (R01512, EC 2.7.2.3). Catalysed by phosphoglycerate kinase: I6K69_00515.
3. 3-Phospho-D-glyceroyl phosphate => D-Glyceraldehyde 3-phosphate. D-Glyceraldehyde 3-phosphate + Orthophosphate + NAD+ <=> 3-Phospho-D-glyceroyl phosphate + NADH + H+ (R01061, EC 1.2.1.12). Catalysed by glyceraldehyde 3-phosphate dehydrogenase (phosphorylating): gap (I6K69_00510), gap (I6K69_03805).
4. D-Glyceraldehyde 3-phosphate <=> Glycerone phosphate (R01015, EC 5.3.1.1). Catalysed by triosephosphate isomerase (TIM): I6K69_00520.
5. D-Glyceraldehyde 3-phosphate + Glycerone phosphate => D-Fructose 1,6-bisphosphate. D-Fructose 1,6-bisphosphate <=> Glycerone phosphate + D-Glyceraldehyde 3-phosphate (R01068, EC 4.1.2.13). Catalysed by fructose-bisphosphate aldolase, class II: fba (I6K69_13005).
6. D-Fructose 1,6-bisphosphate => D-Fructose 6-phosphate. D-Fructose 1,6-bisphosphate + H2O <=> D-Fructose 6-phosphate + Orthophosphate (R00762, EC 3.1.3.11). Catalysed by fructose-1,6-bisphosphatase III: I6K69_04850, I6K69_09205.
7. D-Fructose 6-phosphate + D-Glyceraldehyde 3-phosphate <=> D-Erythrose 4-phosphate + D-Xylulose 5-phosphate (R01067, EC 2.2.1.1). Catalysed by transketolase: I6K69_09140, I6K69_09145.
8. D-Erythrose 4-phosphate + Glycerone phosphate => Sedoheptulose 1,7-bisphosphate. Sedoheptulose 1,7-bisphosphate <=> Glycerone phosphate + D-Erythrose 4-phosphate (R01829, EC 4.1.2.13). Catalysed by fructose-bisphosphate aldolase, class II: fba.
9. From the product of step 7: D-Erythrose 4-phosphate + D-Fructose 6-phosphate => Sedoheptulose 7-phosphate + D-Glyceraldehyde 3-phosphate. Sedoheptulose 7-phosphate + D-Glyceraldehyde 3-phosphate <=> D-Erythrose 4-phosphate + D-Fructose 6-phosphate (R08575, EC 2.2.1.2). Catalysed by transaldolase: fsa (I6K69_09150).
10. From the product of step 8: Sedoheptulose 1,7-bisphosphate => Sedoheptulose 7-phosphate. Reaction R01845. No gene is listed for this step.
11. Sedoheptulose 7-phosphate + D-Glyceraldehyde 3-phosphate <=> D-Ribose 5-phosphate + D-Xylulose 5-phosphate (R01641, EC 2.2.1.1). Catalysed by transketolase: I6K69_09140, I6K69_09145.
12. D-Ribose 5-phosphate <=> D-Ribulose 5-phosphate (R01056, EC 5.3.1.6). Catalysed by ribose 5-phosphate isomerase B: rpiB (I6K69_12770).
13. From the product of step 11: D-Xylulose 5-phosphate => D-Ribulose 5-phosphate. D-Ribulose 5-phosphate <=> D-Xylulose 5-phosphate (R01529, EC 5.1.3.1). Catalysed by ribulose-phosphate 3-epimerase: rpe (I6K69_14060).
14. D-Ribulose 5-phosphate => D-Ribulose 1,5-bisphosphate. Reaction R01523. No gene is listed for this step.

Further reactions
  Pyruvate => Phosphoenolpyruvate. ATP + Pyruvate + Orthophosphate <=> AMP + Phosphoenolpyruvate + Diphosphate (R00206, EC 2.7.9.1). Catalysed by pyruvate, orthophosphate dikinase: I6K69_14290.
  Oxaloacetate => Phosphoenolpyruvate. ATP + Oxaloacetate <=> ADP + Phosphoenolpyruvate + CO2 (R00341, EC 4.1.1.49). Catalysed by phosphoenolpyruvate carboxykinase (ATP): pckA (I6K69_12965).

This pathway is Carbon fixation in photosynthetic organisms - Allocoprococcus comes.
KEGG pathway ccom00710
Class: Metabolism > Energy metabolism
